Protoporphyrin-IX biosynthesis in Paraurantiacibacter namhicola

Class: Porphyrin-containing compound metabolism. Proteins placed by automatic annotation (unreviewed entries).

Sub-pathway: 5-aminolevulinate from glycine
Step 1 of 1: 5-aminolevulinate synthase (EC 2.3.1.37). Genes: hemA (A6F65_01923, A0A1C7D9P5)
  succinyl-CoA + glycine + H(+) = 5-aminolevulinate + CO2 + CoA [RHEA:12921]

Sub-pathway: coproporphyrinogen-III from 5-aminolevulinate
Step 1 of 4: porphobilinogen synthase (EC 4.2.1.24). Genes: hemB (A6F65_00401, A0A1C7D5G6)
  2 5-aminolevulinate = porphobilinogen + 2 H2O + H(+) [RHEA:24064]
Step 2 of 4: hydroxymethylbilane synthase (EC 2.5.1.61). Genes: hemC (A6F65_01058, A0A1C7D7F5)
  4 porphobilinogen + H2O = hydroxymethylbilane + 4 NH4(+) [RHEA:13185]
Step 4 of 4: uroporphyrinogen decarboxylase (EC 4.1.1.37). Genes: hemE (A6F65_00430, A0A1C7D5M2)
  uroporphyrinogen III + 4 H(+) = coproporphyrinogen III + 4 CO2 [RHEA:19865]

Sub-pathway: protoporphyrin-IX from protoporphyrinogen-IX
Step 1 of 1. Genes: A6F65_00429 (A0A1C7D5K9)
  protoporphyrinogen IX + 3 A = protoporphyrin IX + 3 AH2 [RHEA:62000]
